UDP-alpha-D-xylose biosynthesis in Maribacter vaceletii

Class: Nucleotide-sugar biosynthesis. Proteins placed by automatic annotation (unreviewed entries).

Other members. Genes: CLV91_0845 (A0A495ED87)
